Organism: Arabidopsis halleri
Source: PlantRegMap
Method: promoter scan with the factor's binding motif, no further support

Genes with the motif in their promoter (160):
Araha.0049s0006, Araha.0146s0004, Araha.0173s0003, Araha.0539s0005, Araha.0539s0006, Araha.0556s0002, Araha.0767s0003, Araha.0795s0002, Araha.10079s0003, Araha.10129s0002, Araha.1061s0011, Araha.10643s0001, Araha.10643s0006, Araha.10789s0013, Araha.10817s0002, Araha.1084s0008, Araha.10914s0010, Araha.10976s0010, Araha.11050s0002, Araha.11429s0001, Araha.1164s0003, Araha.11745s0003, Araha.11756s0052, Araha.11756s0186, Araha.11756s0278,
Araha.11756s0444, Araha.12445s0002, Araha.1329s0004, Araha.13311s0003, Araha.13567s0002, Araha.13567s0003, Araha.13825s0009, Araha.13924s0004, Araha.13956s0006, Araha.14121s0001, Araha.14540s0003, Araha.14540s0004, Araha.14723s0003, Araha.15021s0002, Araha.15162s0001, Araha.15784s0001, Araha.1578s0007, Araha.1612s0030, Araha.16361s0003, Araha.16477s0001, Araha.17156s0003, Araha.18459s0021, Araha.18890s0005, Araha.19205s0001, Araha.19413s0006,
Araha.19458s0003, Araha.19506s0001, Araha.19811s0001, Araha.19845s0002, Araha.20073s0004, Araha.2084s0009, Araha.2119s0021, Araha.2130s0003, Araha.21478s0010, Araha.21617s0003, Araha.2210s0008, Araha.22556s0006, Araha.2258s0018, Araha.2309s0002, Araha.2361s0002, Araha.24237s0007, Araha.2449s0018, Araha.24701s0001, Araha.24857s0004, Araha.24860s0002, Araha.25255s0004, Araha.25299s0006, Araha.25676s0006, Araha.25676s0010, Araha.2660s0004,
Araha.2687s0003, Araha.27014s0008, Araha.27401s0002, Araha.2769s0008, Araha.2769s0009, Araha.28244s0003, Araha.2866s0012, Araha.2901s0001, Araha.29752s0005, Araha.29887s0001, Araha.3055s0008, Araha.3067s0006, Araha.31301s0001, Araha.31673s0008, Araha.31673s0009, Araha.3179s0005, Araha.3179s0006, Araha.3224s0006, Araha.32332s0002, Araha.32389s0001, Araha.32691s0002, Araha.3284s0024, Araha.33322s0005, Araha.33626s0001, Araha.3362s0010,
Araha.3403s0027, Araha.34620s0001, Araha.3495s0010, Araha.3595s0010, Araha.37254s0001, Araha.37885s0002, Araha.38416s0001, Araha.39335s0003, Araha.4056s0008, Araha.40655s0001, Araha.4197s0018, Araha.4280s0013, Araha.4449s0001, Araha.4486s0003, Araha.4531s0010, Araha.4531s0019, Araha.4647s0001, Araha.4706s0011, Araha.4747s0016, Araha.47938s0001, Araha.4820s0011, Araha.4820s0018, Araha.4822s0005, Araha.4857s0001, Araha.49879s0017,
Araha.5052s0007, Araha.5052s0008, Araha.5150s0001, Araha.52471s0002, Araha.5382s0001, Araha.5485s0001, Araha.5580s0005, Araha.5821s0013, Araha.5826s0009, Araha.5848s0001, Araha.6292s0003, Araha.6343s0001, Araha.63485s0001, Araha.6424s0015, Araha.6424s0017, Araha.65170s0005, Araha.65638s0001, Araha.6740s0001, Araha.67904s0002, Araha.69929s0001, Araha.7152s0002, Araha.7551s0002, Araha.7551s0003, Araha.7683s0002, Araha.7837s0015,
Araha.8175s0020, Araha.8452s0002, Araha.8466s0004, Araha.8625s0011, Araha.9061s0005, Araha.9097s0001, Araha.9110s0002, Araha.9694s0001, Araha.9850s0001, Araha.9951s0001

Regulon: Araha.13651s0005 targets
